MapMan bin: Protein translocation > mitochondrion > outer mitochondrion membrane TOM translocation system > component Tom7
Species: Trifolium pratense
Database: MapMan bin assignment (PLAZA 5.0)
Identifier: 23.2.1.3
Parent bin: Protein translocation > mitochondrion > outer mitochondrion membrane TOM translocation system

Genes assigned to this bin (1):
- TPR.G25472
